Clostridium ljungdahlii 240531

Carbohydrate-active enzymes of this genome, by CAZy family (locus or protein name [GenBank protein]).
Taxonomy ID: 1538
Lineage: cellular organisms; Bacteria; Bacillati; Bacillota; Clostridia; Eubacteriales; Clostridiaceae; Clostridium
Glycoside Hydrolases (GH) in 13 proteins; GlycosylTransferases (GT) in 41 proteins; Carbohydrate Esterases (CE) in 7 proteins; Carbohydrate-Binding Modules (CBM) in 8 proteins

GH18
  ACI7YY_10010 (fragment) [XKS08466.1]
  ACI7YY_10660 [XKS08277.1]
GH23
  ACI7YY_20175 [XKS06029.1]
  ACI7YY_08960 [XKS07983.1]
  ACI7YY_18345 [XKS05740.1]
GH25
  ACI7YY_16375 [XKS05399.1]
GH28
  ACI7YY_16005 [XKS05331.1]
GH51
  ACI7YY_00655 (fragment) [XKS06625.1]
  ACI7YY_00650 (fragment) [XKS06624.1]
GH73
  ACI7YY_00875 [XKS06661.1]
GH127
  ACI7YY_07125 [XKS07673.1]
GHnc
  ACI7YY_08075 [XKS07827.1]
GT1
  ACI7YY_07425 [XKS07726.1]
  ACI7YY_15980 [XKS05327.1]
GT2
  ACI7YY_10150 [XKS08193.1]
  ACI7YY_18645 [XKS05784.1]
  ACI7YY_05190 [XKS07371.1]
  ACI7YY_02040 [XKS06853.1]
  ACI7YY_02760 [XKS06971.1]
  ACI7YY_02730 [XKS06966.1]
  ACI7YY_05185 [XKS07370.1]
  ACI7YY_02735 (fragment) [XKS08413.1]
  ACI7YY_02355 [XKS06903.1]
  ACI7YY_21230 [XKS06189.1]
  ACI7YY_11475 [XKS08481.1]
  ACI7YY_05300 [XKS07386.1]
  ACI7YY_05140 [XKS07361.1]
  ACI7YY_02060 (fragment) [XKS06856.1]
  ACI7YY_18305 [XKS05735.1]
GT4
  ACI7YY_02830 [XKS06980.1]
  ACI7YY_10545 [XKS08257.1]
  ACI7YY_18650 [XKS05785.1]
  ACI7YY_02715 [XKS06963.1]
  ACI7YY_03605 (fragment) [XKS07104.1]
  ACI7YY_18580 [XKS05774.1]
  ACI7YY_02755 [XKS06970.1]
  ACI7YY_18655 [XKS05786.1]
  ACI7YY_05200 (fragment) [XKS07373.1]
  ACI7YY_03600 (fragment) [XKS07103.1]
  ACI7YY_01065 [XKS06693.1]
  ACI7YY_10555 [XKS08259.1]
GT28
  ACI7YY_01125 [XKS06702.1]
  ACI7YY_08400 [XKS07883.1]
  ACI7YY_04960 [XKS07331.1]
GT51
  ACI7YY_08445 (fragment) [XKS07890.1]
  ACI7YY_08455 [XKS07892.1]
GT118
  ACI7YY_02850 [XKS06984.1]
GT119
  ACI7YY_09085 (RodA) [XKS08005.1]
  ACI7YY_03850 (RodA) [XKS07144.1]
  ACI7YY_01620 [XKS06777.1]
GT121
  ACI7YY_18585 [XKS05775.1]
GTnc
  ACI7YY_02745 [XKS06968.1]
  ACI7YY_02875 (PseG) (fragment) [XKS06988.1]
CE4
  ACI7YY_18550 (PdaA) [XKS05769.1]
  ACI7YY_20930 [XKS08555.1]
  ACI7YY_15490 [XKS05244.1]
  ACI7YY_03235 [XKS07054.1]
  ACI7YY_14530 [XKS05099.1]
  ACI7YY_21940 (fragment) [XKS08568.1]
  ACI7YY_00840 [XKS06654.1]
CBM50
  ACI7YY_01085 [XKS06695.1]
  ACI7YY_03620 [XKS07106.1]
  ACI7YY_02510 (SafA) [XKS06929.1]
  ACI7YY_15725 (CpaB) [XKS05284.1]
CBM50+CBM50
  ACI7YY_02410 [XKS06912.1]
CBM50+CBM50+GH18
  ACI7YY_15325 [XKS05220.1]
CBMnc
  ACI7YY_08600 [XKS07918.1]
  ACI7YY_10125 [XKS08189.1]